One subsystem of Gut microbiome atlas model msp_0518, a genome-scale metabolic model of unclassified Coriobacteriia (metagenomic species pangenome msp_0518): 7 reactions.
The model file names no subsystems; reactions are grouped by the subsystem or pathway that their identifiers have in BiGG, VMH, KEGG or MetaCyc, so a group may be only a fragment of its pathway.

reaction | equation | compartment | EC | gene rule | PMID
sn-Glycerol-3-phosphate:NAD+ 2-oxidoreductase | NADH + H+ + Glycerone-phosphate => NAD + Glycerol-3-phosphate | cytosol | 1.1.1.8, 1.1.1.94, 1.1.1.261 | - | -
CDPdiacylglycerol:sn-glycerol-3-phosphate 3-phosphatidyltransferase | Glycerol-3-phosphate + CDP-diacylglycerol => CMP + Phosphatidylglycerophosphate | cytosol | 2.7.8.5 | - | -
Phosphatidylglycerophosphate phosphohydrolase | H2O + Phosphatidylglycerophosphate => Phosphate + H+ + Phosphatidylglycerol | cytosol | 3.1.3.27 | - | -
rxn06081 | CDP-diacylglycerol + Phosphatidylglycerol => CMP + Cardiolipin | cytosol | 2.7.8.- | - | -
cardiolipin synthase | 2 Phosphatidylglycerol <=> Glycerol + Cardiolipin | cytosol | 2.7.8.- | - | -
CTP:phosphatidate cytidyltransferase | CTP + 1,2-diacyl-sn-glycerol 3-phosphate <=> PPi + CDP-diacylglycerol | cytosol | 2.7.7.41 | - | -
rxn06233 | NADPH + H+ + Acylglycerone phosphate => NADP + 1-Acyl-sn-glycerol 3-phosphate | cytosol | 1.1.1.101 | - | -

Subsystem: Glycerophospholipid metabolism